Fatty acid biosynthesis - Bacillus velezensis YAU B9601-Y2
KEGG pathway bqy00061
Organism: Bacillus velezensis YAU B9601-Y2 (Prokaryotes > Bacteria > Bacilli > Bacillus)
Derived from the reference map by orthology, which does not show that the pathway is active here.
Class: Metabolism > Lipid metabolism

Fatty acid biosynthesis, elongation (module M00083, complete in this genome):
1) Acetyl-[acyl-carrier protein] + Malonyl-[acyl-carrier protein] => Acetoacetyl-[acp]. Acetyl-[acyl-carrier protein] + Malonyl-[acyl-carrier protein] <=> Acetoacetyl-[acp] + CO2 + Acyl-carrier protein (R04355, EC 2.3.1.179). Catalysed by 3-oxoacyl-[acyl-carrier-protein] synthase II: fabF (MUS_0570), fabF1 (MUS_1176).
2) Acetoacetyl-[acp] <=> (3R)-3-Hydroxybutanoyl-[acyl-carrier protein]. (3R)-3-Hydroxybutanoyl-[acyl-carrier protein] + NADP+ <=> Acetoacetyl-[acp] + NADPH + H+ (R04533, EC 1.1.1.100). Catalysed by 3-oxoacyl-[acyl-carrier protein] reductase: fabG (MUS_1742), ymfI (MUS_1843), dfnC (MUS_2662), fabG2 (MUS_3212).
3) (3R)-3-Hydroxybutanoyl-[acyl-carrier protein] <=> But-2-enoyl-[acyl-carrier protein]. (3R)-3-Hydroxybutanoyl-[acyl-carrier protein] <=> But-2-enoyl-[acyl-carrier protein] + H2O (R04428, EC 4.2.1.59). Catalysed by 3-hydroxyacyl-[acyl-carrier-protein] dehydratase: fabZ3 (MUS_4003).
4) But-2-enoyl-[acyl-carrier protein] <=> Butyryl-[acp]. Butyryl-[acp] + NAD+ <=> But-2-enoyl-[acyl-carrier protein] + NADH + H+ (R04429, EC 1.3.1.9). Catalysed by enoyl-[acyl-carrier protein] reductase I: fabI (MUS_1217). Alternatively: Butyryl-[acp] + NADP+ <=> But-2-enoyl-[acyl-carrier protein] + NADPH + H+ (R04430, EC 1.3.1.10, 1.3.1.104). Catalysed by enoyl-[acyl-carrier protein] reductase I: fabI; enoyl-[acyl-carrier protein] reductase III: fabL (MUS_0887).
5) Butyryl-[acp] + Malonyl-[acyl-carrier protein] => 3-Oxohexanoyl-[acp]. Butyryl-[acp] + Malonyl-[acyl-carrier protein] <=> 3-Oxohexanoyl-[acp] + CO2 + Acyl-carrier protein (R04952, EC 2.3.1.179). Catalysed by 3-oxoacyl-[acyl-carrier-protein] synthase II: fabF, fabF1.
6) 3-Oxohexanoyl-[acp] <=> (3R)-3-Hydroxyhexanoyl-[acyl-carrier protein]. (3R)-3-Hydroxyhexanoyl-[acyl-carrier protein] + NADP+ <=> 3-Oxohexanoyl-[acp] + NADPH + H+ (R04953, EC 1.1.1.100). Catalysed by 3-oxoacyl-[acyl-carrier protein] reductase: fabG, ymfI, dfnC, fabG2.
7) (3R)-3-Hydroxyhexanoyl-[acyl-carrier protein] <=> trans-Hex-2-enoyl-[acp]. (3R)-3-Hydroxyhexanoyl-[acyl-carrier protein] <=> trans-Hex-2-enoyl-[acp] + H2O (R04954, EC 4.2.1.59). Catalysed by 3-hydroxyacyl-[acyl-carrier-protein] dehydratase: fabZ3.
8) trans-Hex-2-enoyl-[acp] <=> Hexanoyl-[acp]. Hexanoyl-[acp] + NAD+ <=> trans-Hex-2-enoyl-[acp] + NADH + H+ (R04955, EC 1.3.1.9). Catalysed by enoyl-[acyl-carrier protein] reductase I: fabI. Alternatively: Hexanoyl-[acp] + NADP+ <=> trans-Hex-2-enoyl-[acp] + NADPH + H+ (R04956, EC 1.3.1.10, 1.3.1.104). Catalysed by enoyl-[acyl-carrier protein] reductase I: fabI; enoyl-[acyl-carrier protein] reductase III: fabL.
9) Hexanoyl-[acp] + Malonyl-[acyl-carrier protein] => 3-Oxooctanoyl-[acp]. Hexanoyl-[acp] + Malonyl-[acyl-carrier protein] <=> 3-Oxooctanoyl-[acp] + CO2 + Acyl-carrier protein (R04957, EC 2.3.1.179). Catalysed by 3-oxoacyl-[acyl-carrier-protein] synthase II: fabF, fabF1.
10) 3-Oxooctanoyl-[acp] <=> (3R)-3-Hydroxyoctanoyl-[acyl-carrier protein]. (3R)-3-Hydroxyoctanoyl-[acyl-carrier protein] + NADP+ <=> 3-Oxooctanoyl-[acp] + NADPH + H+ (R04536, EC 1.1.1.100). Catalysed by 3-oxoacyl-[acyl-carrier protein] reductase: fabG, ymfI, dfnC, fabG2.
11) (3R)-3-Hydroxyoctanoyl-[acyl-carrier protein] <=> trans-Oct-2-enoyl-[acp]. (3R)-3-Hydroxyoctanoyl-[acyl-carrier protein] <=> trans-Oct-2-enoyl-[acp] + H2O (R04537, EC 4.2.1.59). Catalysed by 3-hydroxyacyl-[acyl-carrier-protein] dehydratase: fabZ3.
12) trans-Oct-2-enoyl-[acp] <=> Octanoyl-[acp]. Octanoyl-[acp] + NAD+ <=> trans-Oct-2-enoyl-[acp] + NADH + H+ (R04958, EC 1.3.1.9). Catalysed by enoyl-[acyl-carrier protein] reductase I: fabI. Alternatively: Octanoyl-[acp] + NADP+ <=> trans-Oct-2-enoyl-[acp] + NADPH + H+ (R04959, EC 1.3.1.10, 1.3.1.104). Catalysed by enoyl-[acyl-carrier protein] reductase I: fabI; enoyl-[acyl-carrier protein] reductase III: fabL.
13) Octanoyl-[acp] + Malonyl-[acyl-carrier protein] => 3-Oxodecanoyl-[acp]. Octanoyl-[acp] + Malonyl-[acyl-carrier protein] <=> 3-Oxodecanoyl-[acp] + CO2 + Acyl-carrier protein (R04960, EC 2.3.1.179). Catalysed by 3-oxoacyl-[acyl-carrier-protein] synthase II: fabF, fabF1.
14) 3-Oxodecanoyl-[acp] <=> (3R)-3-Hydroxydecanoyl-[acyl-carrier protein]. (3R)-3-Hydroxydecanoyl-[acyl-carrier protein] + NADP+ <=> 3-Oxodecanoyl-[acp] + NADPH (R04534, EC 1.1.1.100). Catalysed by 3-oxoacyl-[acyl-carrier protein] reductase: fabG, ymfI, dfnC, fabG2.
15) (3R)-3-Hydroxydecanoyl-[acyl-carrier protein] <=> trans-Dec-2-enoyl-[acp]. (3R)-3-Hydroxydecanoyl-[acyl-carrier protein] <=> trans-Dec-2-enoyl-[acp] + H2O (R04535, EC 4.2.1.59). Catalysed by 3-hydroxyacyl-[acyl-carrier-protein] dehydratase: fabZ3.
16) trans-Dec-2-enoyl-[acp] <=> Decanoyl-[acp]. Decanoyl-[acp] + NAD+ <=> trans-Dec-2-enoyl-[acp] + NADH + H+ (R04961, EC 1.3.1.9). Catalysed by enoyl-[acyl-carrier protein] reductase I: fabI. Alternatively: Decanoyl-[acp] + NADP+ <=> trans-Dec-2-enoyl-[acp] + NADPH + H+ (R04962, EC 1.3.1.10, 1.3.1.104). Catalysed by enoyl-[acyl-carrier protein] reductase I: fabI; enoyl-[acyl-carrier protein] reductase III: fabL.
17) Decanoyl-[acp] + Malonyl-[acyl-carrier protein] => 3-Oxododecanoyl-[acp]. Decanoyl-[acp] + Malonyl-[acyl-carrier protein] <=> 3-Oxododecanoyl-[acp] + CO2 + Acyl-carrier protein (R04963, EC 2.3.1.179). Catalysed by 3-oxoacyl-[acyl-carrier-protein] synthase II: fabF, fabF1.
18) 3-Oxododecanoyl-[acp] <=> (3R)-3-Hydroxydodecanoyl-[acyl-carrier protein]. (3R)-3-Hydroxydodecanoyl-[acyl-carrier protein] + NADP+ <=> 3-Oxododecanoyl-[acp] + NADPH + H+ (R04964, EC 1.1.1.100). Catalysed by 3-oxoacyl-[acyl-carrier protein] reductase: fabG, ymfI, dfnC, fabG2.
19) (3R)-3-Hydroxydodecanoyl-[acyl-carrier protein] <=> trans-Dodec-2-enoyl-[acp]. (3R)-3-Hydroxydodecanoyl-[acyl-carrier protein] <=> trans-Dodec-2-enoyl-[acp] + H2O (R04965, EC 4.2.1.59). Catalysed by 3-hydroxyacyl-[acyl-carrier-protein] dehydratase: fabZ3.
20) trans-Dodec-2-enoyl-[acp] <=> Dodecanoyl-[acyl-carrier protein]. Dodecanoyl-[acyl-carrier protein] + NAD+ <=> trans-Dodec-2-enoyl-[acp] + NADH + H+ (R04724, EC 1.3.1.9). Catalysed by enoyl-[acyl-carrier protein] reductase I: fabI. Alternatively: Dodecanoyl-[acyl-carrier protein] + NADP+ <=> trans-Dodec-2-enoyl-[acp] + NADPH + H+ (R04725, EC 1.3.1.10, 1.3.1.104). Catalysed by enoyl-[acyl-carrier protein] reductase I: fabI; enoyl-[acyl-carrier protein] reductase III: fabL.
21) Dodecanoyl-[acyl-carrier protein] + Malonyl-[acyl-carrier protein] => 3-Oxotetradecanoyl-[acp]. Dodecanoyl-[acyl-carrier protein] + Malonyl-[acyl-carrier protein] <=> 3-Oxotetradecanoyl-[acp] + CO2 + Acyl-carrier protein (R04726, EC 2.3.1.179). Catalysed by 3-oxoacyl-[acyl-carrier-protein] synthase II: fabF, fabF1.
22) 3-Oxotetradecanoyl-[acp] <=> (3R)-3-Hydroxytetradecanoyl-[acyl-carrier protein]. (3R)-3-Hydroxytetradecanoyl-[acyl-carrier protein] + NADP+ <=> 3-Oxotetradecanoyl-[acp] + NADPH + H+ (R04566, EC 1.1.1.100). Catalysed by 3-oxoacyl-[acyl-carrier protein] reductase: fabG, ymfI, dfnC, fabG2.
23) (3R)-3-Hydroxytetradecanoyl-[acyl-carrier protein] <=> trans-Tetradec-2-enoyl-[acp]. (3R)-3-Hydroxytetradecanoyl-[acyl-carrier protein] <=> trans-Tetradec-2-enoyl-[acp] + H2O (R04568, EC 4.2.1.59). Catalysed by 3-hydroxyacyl-[acyl-carrier-protein] dehydratase: fabZ3.
24) trans-Tetradec-2-enoyl-[acp] <=> Tetradecanoyl-[acp]. Tetradecanoyl-[acp] + NAD+ <=> trans-Tetradec-2-enoyl-[acp] + NADH + H+ (R04966, EC 1.3.1.9). Catalysed by enoyl-[acyl-carrier protein] reductase I: fabI. Alternatively: Tetradecanoyl-[acp] + NADP+ <=> trans-Tetradec-2-enoyl-[acp] + NADPH + H+ (R04967, EC 1.3.1.10, 1.3.1.104). Catalysed by enoyl-[acyl-carrier protein] reductase I: fabI; enoyl-[acyl-carrier protein] reductase III: fabL.
25) Tetradecanoyl-[acp] + Malonyl-[acyl-carrier protein] => 3-Oxohexadecanoyl-[acp]. Tetradecanoyl-[acp] + Malonyl-[acyl-carrier protein] <=> 3-Oxohexadecanoyl-[acp] + CO2 + Acyl-carrier protein (R04968, EC 2.3.1.179). Catalysed by 3-oxoacyl-[acyl-carrier-protein] synthase II: fabF, fabF1.
26) 3-Oxohexadecanoyl-[acp] <=> (3R)-3-Hydroxypalmitoyl-[acyl-carrier protein]. (3R)-3-Hydroxypalmitoyl-[acyl-carrier protein] + NADP+ <=> 3-Oxohexadecanoyl-[acp] + NADPH + H+ (R04543, EC 1.1.1.100). Catalysed by 3-oxoacyl-[acyl-carrier protein] reductase: fabG, ymfI, dfnC, fabG2.
27) (3R)-3-Hydroxypalmitoyl-[acyl-carrier protein] <=> trans-Hexadec-2-enoyl-[acp]. (3R)-3-Hydroxypalmitoyl-[acyl-carrier protein] <=> trans-Hexadec-2-enoyl-[acp] + H2O (R04544, EC 4.2.1.59). Catalysed by 3-hydroxyacyl-[acyl-carrier-protein] dehydratase: fabZ3.
28) trans-Hexadec-2-enoyl-[acp] <=> Hexadecanoyl-[acp]. Hexadecanoyl-[acp] + NAD+ <=> trans-Hexadec-2-enoyl-[acp] + NADH + H+ (R04969, EC 1.3.1.9). Catalysed by enoyl-[acyl-carrier protein] reductase I: fabI. Alternatively: Hexadecanoyl-[acp] + NADP+ <=> trans-Hexadec-2-enoyl-[acp] + NADPH + H+ (R04970, EC 1.3.1.10, 1.3.1.104). Catalysed by enoyl-[acyl-carrier protein] reductase I: fabI; enoyl-[acyl-carrier protein] reductase III: fabL.

Fatty acid biosynthesis, initiation (module M00082, complete in this genome):
1) Acetyl-CoA <=> Malonyl-CoA. ATP + Acetyl-CoA + HCO3- <=> ADP + Orthophosphate + Malonyl-CoA (R00742, EC 6.4.1.2). Catalysed by acetyl-CoA carboxylase, biotin carboxylase subunit: yngH (MUS_2191), accC (MUS_2732); acetyl-CoA carboxylase carboxyl transferase subunit alpha: accA (MUS_3200); acetyl-CoA carboxylase carboxyl transferase subunit beta: accD (MUS_3201); acetyl-CoA carboxylase biotin carboxyl carrier protein: MUS_2190, accB (MUS_2733).
2) Malonyl-CoA => Malonyl-[acyl-carrier protein]. Malonyl-CoA + Acyl-carrier protein <=> CoA + Malonyl-[acyl-carrier protein] (R01626, EC 2.3.1.39). Catalysed by [acyl-carrier-protein] S-malonyltransferase: fabD (MUS_1741), bmyD (MUS_2171).
3) From the substrate of step 1: Acetyl-CoA => Acetyl-[acyl-carrier protein]. Reaction R01624. No gene is listed for this step.
4) Acetyl-[acyl-carrier protein] + Malonyl-[acyl-carrier protein] => Acetoacetyl-[acp]. Reaction R04355 (fabF, fabF1), as in step 1 of module M00083.
- Alternative to steps 3-4: Acetyl-CoA + Malonyl-[acyl-carrier protein] => Acetoacetyl-[acp]. Acetyl-CoA + Malonyl-[acyl-carrier protein] <=> Acetoacetyl-[acp] + CoA + CO2 (R10707, EC 2.3.1.180). Catalysed by 3-oxoacyl-[acyl-carrier-protein] synthase III: fabHB (MUS_1069), fabHA (MUS_1175).

Further reactions:
- Hexadecanoic acid => Palmitoyl-CoA. ATP + Hexadecanoic acid + CoA <=> AMP + Palmitoyl-CoA + Diphosphate (R01280, EC 6.2.1.3). Catalysed by long-chain-fatty-acid---CoA ligase: yhfL (MUS_1078), lcfA (MUS_3129).
- Acyl-[acyl-carrier protein] + Malonyl-[acyl-carrier protein] => 3-Oxoacyl-[acyl-carrier protein]. Acyl-[acyl-carrier protein] + Malonyl-[acyl-carrier protein] <=> 3-Oxoacyl-[acyl-carrier protein] + CO2 + Acyl-carrier protein (R02768, EC 2.3.1.179). Catalysed by 3-oxoacyl-[acyl-carrier-protein] synthase II: fabF, fabF1.
- 3-Oxoacyl-[acyl-carrier protein] <=> (3R)-3-Hydroxyacyl-[acyl-carrier protein]. (3R)-3-Hydroxyacyl-[acyl-carrier protein] + NADP+ <=> 3-Oxoacyl-[acyl-carrier protein] + NADPH + H+ (R02767, EC 1.1.1.100). Catalysed by 3-oxoacyl-[acyl-carrier protein] reductase: fabG, ymfI, dfnC, fabG2.
- (3R)-3-Hydroxyacyl-[acyl-carrier protein] <=> trans-2,3-Dehydroacyl-[acyl-carrier protein]. (3R)-3-Hydroxyacyl-[acyl-carrier protein] <=> trans-2,3-Dehydroacyl-[acyl-carrier protein] + H2O (R10208, EC 4.2.1.59). Catalysed by 3-hydroxyacyl-[acyl-carrier-protein] dehydratase: fabZ3.
- trans-2,3-Dehydroacyl-[acyl-carrier protein] <=> Acyl-[acyl-carrier protein]. Acyl-[acyl-carrier protein] + NAD+ <=> trans-2,3-Dehydroacyl-[acyl-carrier protein] + NADH + H+ (R01403, EC 1.3.1.9). Catalysed by enoyl-[acyl-carrier protein] reductase I: fabI.
- trans-2,3-Dehydroacyl-[acyl-carrier protein] <=> Acyl-[acyl-carrier protein]. Acyl-[acyl-carrier protein] + NADP+ <=> trans-2,3-Dehydroacyl-[acyl-carrier protein] + NADPH + H+ (R01404, EC 1.3.1.10, 1.3.1.104). Catalysed by enoyl-[acyl-carrier protein] reductase I: fabI; enoyl-[acyl-carrier protein] reductase III: fabL.
- Hexadecanoyl-[acp] + Malonyl-[acyl-carrier protein] => 3-Oxostearoyl-[acp]. Hexadecanoyl-[acp] + Malonyl-[acyl-carrier protein] <=> 3-Oxostearoyl-[acp] + Acyl-carrier protein + CO2 (R07762, EC 2.3.1.179). Catalysed by 3-oxoacyl-[acyl-carrier-protein] synthase II: fabF, fabF1.
- 3-Oxostearoyl-[acp] <=> (3R)-3-Hydroxyoctadecanoyl-[acyl-carrier protein]. 3-Oxostearoyl-[acp] + NADPH + H+ <=> (3R)-3-Hydroxyoctadecanoyl-[acyl-carrier protein] + NADP+ (R07763, EC 1.1.1.100). Catalysed by 3-oxoacyl-[acyl-carrier protein] reductase: fabG, ymfI, dfnC, fabG2.
- (3R)-3-Hydroxyoctadecanoyl-[acyl-carrier protein] <=> (2E)-Octadecenoyl-[acp]. (3R)-3-Hydroxyoctadecanoyl-[acyl-carrier protein] <=> (2E)-Octadecenoyl-[acp] + H2O (R07764, EC 2.3.1.-, 4.2.1.-). Catalysed by 3-hydroxyacyl-[acyl-carrier-protein] dehydratase: fabZ3.
- (2E)-Octadecenoyl-[acp] <=> Octadecanoyl-[acyl-carrier protein]. (2E)-Octadecenoyl-[acp] + NADH + H+ <=> Octadecanoyl-[acyl-carrier protein] + NAD+ (R07765, EC 1.3.1.9). Catalysed by enoyl-[acyl-carrier protein] reductase I: fabI.
- Long-chain fatty acid => Long-chain acyl-CoA. ATP + Long-chain fatty acid + CoA <=> AMP + Diphosphate + Long-chain acyl-CoA (R00390, EC 6.2.1.3). Catalysed by long-chain-fatty-acid---CoA ligase: yhfL, lcfA.

Other genes on the map:
- acpP (MUS_1743): acyl carrier protein [K02078]
- dfnX (MUS_2665): putative acyl carrier protein [K02078]

Compounds on the reference map, across all species:
Acetyl-CoA; Malonyl-CoA; Palmitoyl-CoA; Acyl-[acyl-carrier protein]; Acyl-carrier protein; Hexadecanoic acid; Malonate; Long-chain fatty acid; 3-Oxoacyl-[acyl-carrier protein]; trans-2,3-Dehydroacyl-[acyl-carrier protein]; (9Z)-Octadecenoic acid; Oleoyl-[acyl-carrier protein]; Malonyl-[acyl-carrier protein]; (3R)-3-Hydroxyacyl-[acyl-carrier protein]; Octadecanoic acid; Decanoic acid; Dodecanoic acid; Long-chain acyl-CoA; Acetyl-[acyl-carrier protein]; Octadecanoyl-[acyl-carrier protein]; cis-Dec-3-enoyl-[acp]; But-2-enoyl-[acyl-carrier protein]; (3R)-3-Hydroxybutanoyl-[acyl-carrier protein]; (3R)-3-Hydroxydecanoyl-[acyl-carrier protein]; (3R)-3-Hydroxyoctanoyl-[acyl-carrier protein]; (3R)-3-Hydroxypalmitoyl-[acyl-carrier protein]; (3R)-3-Hydroxytetradecanoyl-[acyl-carrier protein]; Dodecanoyl-[acyl-carrier protein]; Acetoacetyl-[acp]; Butyryl-[acp]; 3-Oxohexanoyl-[acp]; (3R)-3-Hydroxyhexanoyl-[acyl-carrier protein]; trans-Hex-2-enoyl-[acp]; Hexanoyl-[acp]; 3-Oxooctanoyl-[acp]; trans-Oct-2-enoyl-[acp]; Octanoyl-[acp]; 3-Oxodecanoyl-[acp]; trans-Dec-2-enoyl-[acp]; Decanoyl-[acp]; 3-Oxododecanoyl-[acp]; (3R)-3-Hydroxydodecanoyl-[acyl-carrier protein]; trans-Dodec-2-enoyl-[acp]; 3-Oxotetradecanoyl-[acp]; trans-Tetradec-2-enoyl-[acp]; Tetradecanoyl-[acp]; 3-Oxohexadecanoyl-[acp]; trans-Hexadec-2-enoyl-[acp]; Hexadecanoyl-[acp]; Octanoic acid; Tetradecanoic acid; (9Z)-Hexadecenoic acid; 3-Oxostearoyl-[acp]; (3R)-3-Hydroxyoctadecanoyl-[acyl-carrier protein]; (2E)-Octadecenoyl-[acp]; Hexadecenoyl-[acyl-carrier protein]; Long-chain acyl-[acyl-carrier protein]; n-7 Unsaturated acyl-[acyl-carrier protein]

Modules complete in this genome:
- beta-Oxidation, acyl-CoA synthesis (M00086)
- Fatty acid biosynthesis, initiation (M00082)
- Fatty acid biosynthesis, elongation (M00083)

Related pathways:
- Citrate cycle (TCA cycle); Fatty acid degradation; beta-Alanine metabolism; Glycerolipid metabolism; Glycerophospholipid metabolism; Pyruvate metabolism; Lipoic acid metabolism
